Galactose metabolism in Flavobacterium cucumis

Class: Carbohydrate metabolism. Proteins placed by automatic annotation (unreviewed entries).

Member: UDP-glucose 4-epimerase (EC 5.1.3.2). Genes: SAMN05443547_0355 (A0A1M7ZT46)
  UDP-alpha-D-glucose = UDP-alpha-D-galactose [RHEA:22168]
